Pathway: RNA degradation - Oxynema aestuarii
KEGG pathway oxy03018
Organism: Oxynema aestuarii (Prokaryotes > Bacteria > Cyanobacteriota > Oxynema)
Genes are placed on KEGG's reference pathway by orthology. The organism may not use every step.
Class: Genetic Information Processing > Folding, sorting and degradation

The correct processing, quality control and turnover of cellular RNA molecules are critical to many aspects in the expression of genetic information. In eukaryotes, two major pathways of mRNA decay exist and both pathways are initiated by poly(A) shortening of the mRNA. In the 5' to 3' pathway, this is followed by decapping which then permits the 5' to 3' exonucleolytic degradation of transcripts. In the 3' to 5' pathway, the exosome, a large multisubunit complex, plays a key role. The exosome exists in archaeal cells, too. In bacteria, endoribonuclease E, a key enzyme involved in RNA decay and processing, organizes a protein complex called degradosome. RNase E or R interacts with the phosphate-dependent exoribonuclease polynucleotide phosphorylase, DEAD-box helicases, and additional factors in the RNA-degrading complex.

Genes
* HCG48_19885: Rne/Rng family ribonuclease [K08300; EC 3.1.26.12]
* eno (HCG48_22095): phosphopyruvate hydratase [K01689; EC 4.2.1.11]
* HCG48_14065: polyribonucleotide nucleotidyltransferase [K00962; EC 2.7.7.8]
* HCG48_06635: VacB/RNase II family 3'-5' exoribonuclease [K12573; EC 3.1.13.1]
* HCG48_08195: DEAD/DEAH box helicase [K05592; EC 5.6.2.7]
* HCG48_15300: ATP-dependent DNA helicase RecQ [K03654; EC 5.6.2.4]
* recQ (HCG48_21755): DNA helicase RecQ [K03654; EC 5.6.2.4]
* HCG48_16810: ribonuclease J [K12574; EC 3.1.-.-]
* HCG48_15665: 6-phosphofructokinase [K00850; EC 2.7.1.11]
* dnaK (HCG48_04330): molecular chaperone DnaK [K04043]
* dnaK (HCG48_04800): molecular chaperone DnaK [K04043]
* dnaK (HCG48_18255): molecular chaperone DnaK [K04043]
* HCG48_23185: Hsp70 family protein [K04043]
* groL (HCG48_02150): chaperonin GroEL [K04077; EC 5.6.1.7]
* groL (HCG48_08515): chaperonin GroEL [K04077; EC 5.6.1.7]
* HCG48_05370: RNA-binding protein hfq [K03666]
* ppk1 (HCG48_23210): polyphosphate kinase 1 [K00937; EC 2.7.4.1]
